One subsystem of Gut microbiome atlas model msp_0987, a genome-scale metabolic model of unclassified Bacteroidales (metagenomic species pangenome msp_0987): 15 reactions.
The model file names no subsystems; reactions are grouped by the subsystem or pathway that their identifiers have in BiGG, VMH, KEGG or MetaCyc, so a group may be only a fragment of its pathway.

reaction | equation | compartment | EC | gene rule | PMID
beta-D-Glucoside glucohydrolase | H2O + CELB → 2 beta-D-Glucose | cytosol | 3.2.1.21 | - | -
1,4-beta-D-Glucan glucohydrolase | H2O + CELB → 2 D-Glucose | cytosol | 3.2.1.74, 3.2.1.21 | - | -
Amylomaltase (maltotriose) | Maltose + Amylotriose ⇌ D-Glucose + Maltotetraose | cytosol | 2.4.1.25 | - | -
Amylomaltase (maltotetraose) | Maltose + Maltotetraose ⇌ D-Glucose + Maltopentaose | cytosol | 2.4.1.25 | - | -
Amylomaltase (maltopentaose) | Maltose + Maltopentaose ⇌ D-Glucose + Maltohexaose | cytosol | 2.4.1.25 | - | -
alpha,alpha-Trehalose-6-phosphate phosphoglucohydrolase | H2O + Trehalose 6-phosphate → D-Glucose + D-glucose-6-phosphate | cytosol | 3.2.1.122, 3.2.1.93 | - | -
Maltose-6'-phosphate 6-phosphoglucohydrolase | H2O + maltose-6-phosphate → D-Glucose + D-glucose-6-phosphate | cytosol | 3.2.1.122 | - | -
UDPglucuronate 4-epimerase | UDPglucuronate ⇌ UDPgalacturonate | cytosol | 5.1.3.6 | - | -
beta-D-Glucose 1-phosphate 1,6-phosphomutase | beta-D-Glucose 1-phosphate ⇌ beta-D-Glucose 6-phosphate | cytosol | 5.4.2.6 | - | -
1,4-alpha-D-Glucan:orthophosphate alpha-D-glucosyltransferase | Phosphate + H+ + Starch ⇌ Glucose-1-phosphate + Amylose | cytosol | 2.4.1.1 | - | -
ATP:alpha-D-glucose-1-phosphate adenyltransferase | ATP + Glucose-1-phosphate ⇌ PPi + ADPglucose | cytosol | 2.7.7.27 | - | -
D-Glucoside glucohydrolase | H2O + D-Glucoside → D-Glucose + ROH | cytosol | 3.2.1.21 | - | -
1,4-alpha-D-Glucan maltohydrolase | Starch → 4 D-Glucose + Maltose | cytosol | 3.2.1.2 | - | -
alpha-D-Glucoside glucohydrolase | H2O + Maltose → 2 D-Glucose | cytosol | 3.2.1.20 | - | -
Maltose alpha-D-glucosylmutase | Maltose ⇌ TRHL | cytosol | 5.4.99.16 | - | -

Subsystem: Starch and sucrose metabolism